Organism: Anaeromicropila populeti. Proteins placed by automatic annotation (unreviewed entries).

Member: fructose-bisphosphatase (EC 3.1.3.11). Genes: fbp (SAMN05661086_01386, A0A1I6J2H2)
  beta-D-fructose 1,6-bisphosphate + H2O = beta-D-fructose 6-phosphate + phosphate [RHEA:11064]
Member: glucose-6-phosphate isomerase (EC 5.3.1.9). Genes: pgi (SAMN05661086_03536, A0A1I6LSA4)
  alpha-D-glucose 6-phosphate = beta-D-fructose 6-phosphate [RHEA:11816]
Member: triose-phosphate isomerase (EC 5.3.1.1). Genes: tpiA (SAMN05661086_00845, A0A1I6IKE4)
  D-glyceraldehyde 3-phosphate = dihydroxyacetone phosphate [RHEA:18585]
Member: phosphoenolpyruvate carboxykinase (ATP) (EC 4.1.1.49). Genes: SAMN05661086_03262 (A0A1I6LFR2)
  oxaloacetate + ATP = phosphoenolpyruvate + ADP + CO2 [RHEA:18617]
Member: L-serine ammonia-lyase (EC 4.3.1.17). Genes: SAMN05661086_02623 (A0A1I6KRF3)
  L-serine = pyruvate + NH4(+) [RHEA:19169]

Pathway: gluconeogenesis (carbohydrate biosynthesis) in Anaeromicropila populeti.
